# Porphyrin metabolism - Prevotella scopos
KEGG pathway pscj00860
Organism: Prevotella scopos (Prokaryotes > Bacteria > Bacteroidota > Prevotella)
Derived from the reference map by orthology, which does not show that the pathway is active here.
Only part of this genome's gene assignments is listed here.
Class: Metabolism > Metabolism of cofactors and vitamins

## Reactions
  L-Glutamate => L-Glutamyl-tRNA(Glu). tRNA(Glu) + L-Glutamate + ATP <=> L-Glutamyl-tRNA(Glu) + Diphosphate + AMP (R05578, EC 6.1.1.17). Catalysed by glutamyl-tRNA synthetase: J4856_06680.
  Hydroxymethylbilane => Uroporphyrinogen III. Hydroxymethylbilane <=> Uroporphyrinogen III + H2O (R03165, EC 4.2.1.75). Catalysed by uroporphyrinogen-III synthase: J4856_12155.
  Coproporphyrinogen III => Protoporphyrinogen IX. Coproporphyrinogen III + 2 S-Adenosyl-L-methionine <=> Protoporphyrinogen IX + 2 CO2 + 2 L-Methionine + 2 5'-Deoxyadenosine (R06895, EC 1.3.98.3). Catalysed by oxygen-independent coproporphyrinogen III oxidase: hemN (J4856_06285).
  Protoporphyrinogen IX => Protoporphyrin. Protoporphyrinogen IX + 3 Oxygen <=> Protoporphyrin + 3 Hydrogen peroxide (R03222, EC 1.3.3.4). Catalysed by protoporphyrinogen/coproporphyrinogen III oxidase: hemG (J4856_06290).
  Cob(II)yrinate a,c diamide => Adenosyl cobyrinate a,c diamide. 2 ATP + 2 Cob(II)yrinate a,c diamide + [Reduced NADPH---hemoprotein reductase] <=> 2 Triphosphate + 2 Adenosyl cobyrinate a,c diamide + [Oxidized NADPH---hemoprotein reductase] (R12184, EC 2.5.1.17). Catalysed by cob(I)alamin adenosyltransferase: J4856_06620.
  Coproporphyrinogen III => Coproporphyrin III. Coproporphyrinogen III + 3 Oxygen <=> Coproporphyrin III + 3 Hydrogen peroxide (R04178, EC 1.3.3.15). Catalysed by protoporphyrinogen/coproporphyrinogen III oxidase: hemG.
  Cob(I)yrinate a,c diamide => Adenosyl cobyrinate a,c diamide. Cob(I)yrinate a,c diamide + ATP <=> Adenosyl cobyrinate a,c diamide + Triphosphate (R05220, EC 2.5.1.17). Catalysed by cob(I)alamin adenosyltransferase: J4856_06620.
  Cob(I)alamin => Cobamide coenzyme. ATP + Cob(I)alamin <=> Triphosphate + Cobamide coenzyme (R01492, EC 2.5.1.17). Catalysed by cob(I)alamin adenosyltransferase: J4856_06620.
  Cobinamide => Adenosyl cobinamide. ATP + Cobinamide <=> Triphosphate + Adenosyl cobinamide (R07268, EC 2.5.1.17). Catalysed by cob(I)alamin adenosyltransferase: J4856_06620.
